Transport in unclassified Bacteroidales (metagenomic species pangenome msp_0743)
Subsystem of Gut microbiome atlas model msp_0743, a genome-scale metabolic model of unclassified Bacteroidales (metagenomic species pangenome msp_0743). It holds 149 reactions.
The model file names no subsystems; reactions are grouped by the subsystem or pathway that their identifiers have in BiGG, VMH, KEGG or MetaCyc, so a group may be only a fragment of its pathway.

reaction | equation | compartment | EC | gene rule | PMID
t_Cl | Cl- [boundary] <=> Cl- [cytosol] | several | - | - | -
t_Sulfate | Sulfate [boundary] <=> Sulfate [cytosol] | several | - | - | -
t_Cu2+ | Cu2+ [boundary] <=> Cu2+ [cytosol] | several | - | - | -
t_Mg | Mg [boundary] <=> Mg [cytosol] | several | - | - | -
t_Ca2+ | Ca2+ [boundary] <=> Ca2+ [cytosol] | several | - | - | -
t_NH3 | NH3 [boundary] <=> NH3 [cytosol] | several | - | - | -
t_H2O | H2O [boundary] <=> H2O [cytosol] | several | - | - | -
t_Biomass | Biomass [boundary] <=> Biomass [cytosol] | several | - | - | -
t_Butyrate | Butyrate [boundary] <=> Butyrate [cytosol] | several | - | - | -
t_D-Lactate | D-Lactate [boundary] <=> D-Lactate [cytosol] | several | - | - | -
t_Ethanol | Ethanol [boundary] <=> Ethanol [cytosol] | several | - | - | -
t_Formate | Formate [boundary] <=> Formate [cytosol] | several | - | - | -
t_H2 | H2 [boundary] <=> H2 [cytosol] | several | - | - | -
t_Nitrite | Nitrite [boundary] <=> Nitrite [cytosol] | several | - | - | -
t_Phosphate | Phosphate [boundary] <=> Phosphate [cytosol] | several | - | - | -
t_Propionate | Propionate [boundary] <=> Propionate [cytosol] | several | - | - | -
t_O2 | O2 [boundary] <=> O2 [cytosol] | several | - | - | -
t_D-Glucose | D-Glucose [boundary] <=> D-Glucose [cytosol] | several | - | - | -
t_CO2 | CO2 [boundary] <=> CO2 [cytosol] | several | - | - | -
t_Acetate | Acetate [boundary] <=> Acetate [cytosol] | several | - | - | -
t_Succinate | Succinate [boundary] <=> Succinate [cytosol] | several | - | - | -
t_H2S | H2S [boundary] <=> H2S [cytosol] | several | - | - | -
t_Fe2 | Fe2+ [boundary] <=> Fe2+ [cytosol] | several | - | - | -
t_fe3 | fe3 [boundary] <=> fe3 [cytosol] | several | - | - | -
t_Acetaldehyde | Acetaldehyde [boundary] <=> Acetaldehyde [cytosol] | several | - | - | -
t_Adenosine | Adenosine [boundary] <=> Adenosine [cytosol] | several | - | - | -
t_AMP | AMP [boundary] <=> AMP [cytosol] | several | - | - | -
t_Amylotriose | Amylotriose [boundary] <=> Amylotriose [cytosol] | several | - | - | -
t_BIOT | BIOT [boundary] <=> BIOT [cytosol] | several | - | - | -
t_Choline | Choline [boundary] <=> Choline [cytosol] | several | - | - | -
t_Cytidine | Cytidine [boundary] <=> Cytidine [cytosol] | several | - | - | -
t_Cytosine | Cytosine [boundary] <=> Cytosine [cytosol] | several | - | - | -
t_DAlanine | D-Alanine [boundary] <=> D-Alanine [cytosol] | several | - | - | -
t_Deoxyadenosine | Deoxyadenosine [boundary] <=> Deoxyadenosine [cytosol] | several | - | - | -
t_Deoxycytidine | Deoxycytidine [boundary] <=> Deoxycytidine [cytosol] | several | - | - | -
t_Deoxyguanosine | Deoxyguanosine [boundary] <=> Deoxyguanosine [cytosol] | several | - | - | -
t_Deoxyinosine | Deoxyinosine [boundary] <=> Deoxyinosine [cytosol] | several | - | - | -
t_Deoxyuridine | Deoxyuridine [boundary] <=> Deoxyuridine [cytosol] | several | - | - | -
t_DRibose | D-Ribose [boundary] <=> D-Ribose [cytosol] | several | - | - | -
t_DSerine | D-Serine [boundary] <=> D-Serine [cytosol] | several | - | - | -
t_Glycerol | Glycerol [boundary] <=> Glycerol [cytosol] | several | - | - | -
t_GSH | GSH [boundary] <=> GSH [cytosol] | several | - | - | -
t_Guanine | Guanine [boundary] <=> Guanine [cytosol] | several | - | - | -
t_H2S2O3 | H2S2O3 [boundary] <=> H2S2O3 [cytosol] | several | - | - | -
t_Heme | Heme [boundary] <=> Heme [cytosol] | several | - | - | -
t_Homocysteine | Homocysteine [boundary] <=> Homocysteine [cytosol] | several | - | - | -
t_HYXN | HYXN [boundary] <=> HYXN [cytosol] | several | - | - | -
t_Inosine | Inosine [boundary] <=> Inosine [cytosol] | several | - | - | -
t_LACT | LACT [boundary] <=> LACT [cytosol] | several | - | - | -
t_LAlanine | L-Alanine [boundary] <=> L-Alanine [cytosol] | several | - | - | -
t_LArginine | L-Arginine [boundary] <=> L-Arginine [cytosol] | several | - | - | -
t_LAsparagine | L-Asparagine [boundary] <=> L-Asparagine [cytosol] | several | - | - | -
t_LAspartate | L-Aspartate [boundary] <=> L-Aspartate [cytosol] | several | - | - | -
t_LCysteine | L-Cysteine [boundary] <=> L-Cysteine [cytosol] | several | - | - | -
t_LGlutamate | L-Glutamate [boundary] <=> L-Glutamate [cytosol] | several | - | - | -
t_LGlutamine | L-Glutamine [boundary] <=> L-Glutamine [cytosol] | several | - | - | -
t_LHistidine | L-Histidine [boundary] <=> L-Histidine [cytosol] | several | - | - | -
t_LInositol | L-Inositol [boundary] <=> L-Inositol [cytosol] | several | - | - | -
t_LIsoleucine | L-Isoleucine [boundary] <=> L-Isoleucine [cytosol] | several | - | - | -
t_LLeucine | L-Leucine [boundary] <=> L-Leucine [cytosol] | several | - | - | -
t_LLysine | L-Lysine [boundary] <=> L-Lysine [cytosol] | several | - | - | -
t_LMethionine | L-Methionine [boundary] <=> L-Methionine [cytosol] | several | - | - | -
t_LPhenylalanine | L-Phenylalanine [boundary] <=> L-Phenylalanine [cytosol] | several | - | - | -
t_LThreonine | L-Threonine [boundary] <=> L-Threonine [cytosol] | several | - | - | -
t_LTryptophan | L-Tryptophan [boundary] <=> L-Tryptophan [cytosol] | several | - | - | -
t_LTyrosine | L-Tyrosine [boundary] <=> L-Tyrosine [cytosol] | several | - | - | -
t_LValine | L-Valine [boundary] <=> L-Valine [cytosol] | several | - | - | -
t_Maltose | Maltose [boundary] <=> Maltose [cytosol] | several | - | - | -
t_Niacin | Niacin [boundary] <=> Niacin [cytosol] | several | - | - | -
t_Ornithine | Ornithine [boundary] <=> Ornithine [cytosol] | several | - | - | -
t_PPi | PPi [boundary] <=> PPi [cytosol] | several | - | - | -
t_XAN | XAN [boundary] <=> XAN [cytosol] | several | - | - | -
t_5Deoxyadenosine | 5'-Deoxyadenosine [boundary] <=> 5'-Deoxyadenosine [cytosol] | several | - | - | -
t_Acetoacetate | Acetoacetate [boundary] <=> Acetoacetate [cytosol] | several | - | - | -
t_BET | BET [boundary] <=> BET [cytosol] | several | - | - | -
t_Calomide | Calomide [boundary] <=> Calomide [cytosol] | several | - | - | -
t_Carnosine | Carnosine [boundary] <=> Carnosine [cytosol] | several | - | - | -
t_Cbl | Cbl [boundary] <=> Cbl [cytosol] | several | - | - | -
t_CysGly | Cys-Gly [boundary] <=> Cys-Gly [cytosol] | several | - | - | -
t_Glycine | Glycine [boundary] <=> Glycine [cytosol] | several | - | - | -
t_Glycolaldehyde | Glycolaldehyde [boundary] <=> Glycolaldehyde [cytosol] | several | - | - | -
t_LProline | L-Proline [boundary] <=> L-Proline [cytosol] | several | - | - | -
t_Maltohexaose | Maltohexaose [boundary] <=> Maltohexaose [cytosol] | several | - | - | -
t_Methanol | Methanol [boundary] <=> Methanol [cytosol] | several | - | - | -
t_NAcetylDglucosamine | N-Acetyl-D-glucosamine [boundary] <=> N-Acetyl-D-glucosamine [cytosol] | several | - | - | -
t_Putrescine | Putrescine [boundary] <=> Putrescine [cytosol] | several | - | - | -
t_Pyridoxal | Pyridoxal [boundary] <=> Pyridoxal [cytosol] | several | - | - | -
t_Riboflavin | Riboflavin [boundary] <=> Riboflavin [cytosol] | several | - | - | -
t_Spermidine | Spermidine [boundary] <=> Spermidine [cytosol] | several | - | - | -
t_Taurine | Taurine [boundary] <=> Taurine [cytosol] | several | - | - | -
t_Thiamin | Thiamin [boundary] <=> Thiamin [cytosol] | several | - | - | -
t_Thyminose | Thyminose [boundary] <=> Thyminose [cytosol] | several | - | - | -
t_TRHL | TRHL [boundary] <=> TRHL [cytosol] | several | - | - | -
t_Uracil | Uracil [boundary] <=> Uracil [cytosol] | several | - | - | -
t_Uridine | Uridine [boundary] <=> Uridine [cytosol] | several | - | - | -
t_Mn2+ | Mn2+ [boundary] <=> Mn2+ [cytosol] | several | - | - | -
t_Formaldehyde | Formaldehyde [boundary] <=> Formaldehyde [cytosol] | several | - | - | -
t_Fumarate | Fumarate [boundary] <=> Fumarate [cytosol] | several | - | - | -
t_Oxidized glutathione | Oxidized glutathione [boundary] <=> Oxidized glutathione [cytosol] | several | - | - | -
t_Adenine | Adenine [boundary] <=> Adenine [cytosol] | several | - | - | -
t_Nicotinamide | Nicotinamide [boundary] <=> Nicotinamide [cytosol] | several | - | - | -
t_4-Hydroxybenzoate | 4-Hydroxybenzoate [boundary] <=> 4-Hydroxybenzoate [cytosol] | several | - | - | -
t_Co2+ | Co2+ [boundary] <=> Co2+ [cytosol] | several | - | - | -
t_D-Glutamate | D-Glutamate [boundary] <=> D-Glutamate [cytosol] | several | - | - | -
t_Chorismate | Chorismate [boundary] <=> Chorismate [cytosol] | several | - | - | -
t_Folate | Folate [boundary] <=> Folate [cytosol] | several | - | - | -
t_N-Acetyl-D-mannosamine | N-Acetyl-D-mannosamine [boundary] <=> N-Acetyl-D-mannosamine [cytosol] | several | - | - | -
t_Siroheme | Siroheme [boundary] <=> Siroheme [cytosol] | several | - | - | -
t_Menaquinone 7 | Menaquinone 7 [boundary] <=> Menaquinone 7 [cytosol] | several | - | - | -
NADH dehydrogenase (menaquinone-7 & 4 protons) | NADH [cytosol] + 5 H+ [cytosol] + Menaquinone 7 [cytosol] => NAD [cytosol] + mql7 [cytosol] + 4 H+ [extracellularC] | several | 1.6.5.3 | - | -
NADH dehydrogenase (Menaquinone 7 & 2 protons) | NADH [cytosol] + 3 H+ [cytosol] + Menaquinone 7 [cytosol] => NAD [cytosol] + mql7 [cytosol] + 2 H+ [extracellularC] | several | - | - | -
t_2-Demethylmenaquinone 8 | 2-Demethylmenaquinone 8 [boundary] <=> 2-Demethylmenaquinone 8 [cytosol] | several | - | - | -
NADH dehydrogenase (demethylmenaquinone-8 & 3 protons) (periplasm) | NADH [cytosol] + 2-Demethylmenaquinone 8 [cytosol] + H+ [extracellularC] => NAD [cytosol] + 2-Demethylmenaquinol 8 [cytosol] | several | 1.6.5.3 | - | -
NADH dehydrogenase (demethylmenaquinone-8 & 2.8 protons) | NADH [cytosol] + 3.8 H+ [cytosol] + 2-Demethylmenaquinone 8 [cytosol] => NAD [cytosol] + 2-Demethylmenaquinol 8 [cytosol] + 2.8 H+ [extracellularC] | several | 1.6.5.3 | - | -
t_Menaquinone 8 | Menaquinone 8 [boundary] <=> Menaquinone 8 [cytosol] | several | - | - | -
NADH dehydrogenase (menaquinone-8 & 3 protons) (periplasm) | NADH [cytosol] + 4 H+ [cytosol] + Menaquinone 8 [cytosol] => NAD [cytosol] + Menaquinol 8 [cytosol] + 3 H+ [extracellularC] | several | 1.6.5.3 | - | -
NADH dehydrogenase (menaquinone-8 & 2 protons) | NADH [cytosol] + 3 H+ [cytosol] + Menaquinone 8 [cytosol] => NAD [cytosol] + Menaquinol 8 [cytosol] + 2 H+ [extracellularC] | several | 1.6.5.3 | - | -
t_Ubiquinone-8 | Ubiquinone-8 [boundary] <=> Ubiquinone-8 [cytosol] | several | - | - | -
t_2-Oxobutyrate | 2-Oxobutyrate [boundary] <=> 2-Oxobutyrate [cytosol] | several | - | - | -
t_3MOP | 3MOP [boundary] <=> 3MOP [cytosol] | several | - | - | -
t_ABEE | ABEE [boundary] <=> ABEE [cytosol] | several | - | - | -
t_Neu5Ac | Neu5Ac [boundary] <=> Neu5Ac [cytosol] | several | - | - | -
t_Glycerol-3-phosphate | Glycerol-3-phosphate [boundary] <=> Glycerol-3-phosphate [cytosol] | several | - | - | -
t_H+ | H+ [boundary] <=> H+ [cytosol] | several | - | - | -
t_indol | indol [boundary] <=> indol [cytosol] | several | - | - | -
t_Nicotinamide ribonucleotide | Nicotinamide ribonucleotide [boundary] <=> Nicotinamide ribonucleotide [cytosol] | several | - | - | -
t_PAN | PAN [boundary] <=> PAN [cytosol] | several | - | - | -
t_Pyridoxal phosphate | Pyridoxal phosphate [boundary] <=> Pyridoxal phosphate [cytosol] | several | - | - | -
t_Zn2+ | Zn2+ [boundary] <=> Zn2+ [cytosol] | several | - | - | -
t_1,2-Diacyl-sn-glycerol dioctadecanoyl | 1,2-Diacyl-sn-glycerol dioctadecanoyl [boundary] <=> 1,2-Diacyl-sn-glycerol dioctadecanoyl [cytosol] | several | - | - | -
t_meso-2,6-Diaminopimelate | meso-2,6-Diaminopimelate [boundary] <=> meso-2,6-Diaminopimelate [cytosol] | several | - | - | -
t_L-Serine | L-Serine [boundary] <=> L-Serine [cytosol] | several | - | - | -
t_D-Fructose | D-Fructose [boundary] <=> D-Fructose [cytosol] | several | - | - | -
t_beta D-Galactose | beta D-Galactose [boundary] <=> beta D-Galactose [cytosol] | several | - | - | -
t_L-Fucose | L-Fucose [boundary] <=> L-Fucose [cytosol] | several | - | - | -
t_Starch | Starch [boundary] <=> Starch [cytosol] | several | - | - | -
t_octanoate | octanoate [boundary] <=> octanoate [cytosol] | several | - | - | -
t_Linolenate | Linolenate [boundary] <=> Linolenate [cytosol] | several | - | - | -
t_Amylose | Amylose [boundary] <=> Amylose [cytosol] | several | - | - | -
t_Linoleate | Linoleate [boundary] <=> Linoleate [cytosol] | several | - | - | -
t_Isovaleric_acid | Isovaleric acid [boundary] <=> Isovaleric acid [cytosol] | several | - | - | -
t_H2O2 | H2O2 [boundary] <=> H2O2 [cytosol] | several | - | - | -
t_Nitric_oxide | NO [boundary] <=> NO [cytosol] | several | - | - | -
NADH dehydrogenase (ubiquinone-8 & 3 protons) (periplasm) | NADH [cytosol] + 4 H+ [cytosol] + Ubiquinone-8 [cytosol] => NAD [cytosol] + Ubiquinol-8 [cytosol] + 3 H+ [extracellularC] | several | 1.6.5.3 | - | -
NADH:ubiquinone oxidoreductase | QH2 [cytosol] => Q [cytosol] + 2 H+ [extracellularC] | several | 1.6.5.3, 1.6.99.3 | - | -
NADH dehydrogenase (ubiquinone-8 & 4 protons) | NADH [cytosol] + 5 H+ [cytosol] + Ubiquinone-8 [cytosol] => NAD [cytosol] + Ubiquinol-8 [cytosol] + 4 H+ [extracellularC] | several | 1.6.5.3 | - | -
NADH dehydrogenase (methylmenaquinone-7 & 4 protons) | NADH [cytosol] + 5 H+ [cytosol] + methylmenaquinone 7 [cytosol] => NAD [cytosol] + methymenaquinol 7 [cytosol] + 4 H+ [extracellularC] | several | 1.6.5.3 | - | -
NADH dehydrogenase (ubiquinone-8 & 3.5 protons) | NADH [cytosol] + 4.5 H+ [cytosol] + Ubiquinone-8 [cytosol] => NAD [cytosol] + Ubiquinol-8 [cytosol] + 3.5 H+ [extracellularC] | several | 1.6.5.3 | - | -
t_Sulfite | Sulfite [boundary] <=> Sulfite [cytosol] | several | - | - | -